One subsystem of EMBL GEMs Flavobacterium akiainvivens IK 1, a genome-scale metabolic model of Flavobacterium akiainvivens IK 1: 5 reactions and 3 genes.
The model file names no subsystems; reactions are grouped by the subsystem or pathway that their identifiers have in BiGG, VMH, KEGG or MetaCyc, so a group may be only a fragment of its pathway.

1. Agmatine deaminase, EC 3.5.3.12
   Agmatine + H2O → H+ + Ammonium + N-Carbamoylputrescine  (cytosol)
   Genes: WP_054406218.1

2. N-carbamoylputrescine amidohydrolase
   2 H+ + 2 H2O + N-Carbamoylputrescine → Bicarbonate + Ammonium + Putrescine  (cytosol)
   Genes: WP_054406219.1

3. GLYCL 2, EC 2.1.2.10
   CO2 + 5,10-Methylenetetrahydrofolate + NADH + Ammonium → Glycine + NAD+ + 5,6,7,8-Tetrahydrofolate  (cytosol)
   Genes: WP_054406733.1

4. Nitrite Reductase (Ubiquinole-8, periplasm)
   3 Ubiquinol-8 [cytosol] + 2 H+ [periplasm] + Nitrite [periplasm] → 3 Ubiquinone-8 [cytosol] + 2 H2O [periplasm] + Ammonium [periplasm]

5. Nitrite Reductase (Menaquinole-8, periplasm)
   3 Menaquinol 8 [cytosol] + 2 H+ [periplasm] + Nitrite [periplasm] → 3 Menaquinone 8 [cytosol] + 2 H2O [periplasm] + Ammonium [periplasm]

Subsystem: Nitrogen metabolism